A KEGG organism pathway
Organism: Clostridium baratii (Prokaryotes > Bacteria > Clostridia > Clostridium)
The steps and any description are KEGG's general ones. This genome's genes are matched to them by orthology.

Interactions and regulation (reference wiring, genes placed by orthology):
* ptsI activates ptsH by phosphorylation.
* ptsH activates crr, nagE, U729_285 [scrA]/U729_652 [scrA]/U729_2341 [scrA], U729_2124 [bglF]/U729_1027 [bglF]/U729_2410 [bglF], the complex of treP + crr, the complex of lacE + lacF, the complex of U729_917 [celB] group (U729_917 [celB], U729_565 [celB], U729_1006 [celB], U729_1738 [celB], U729_412 [celB], U729_1989 [celB], U729_2276 [celB]) + licB/U729_918 [celA]/U729_566 [celA] + U729_919 [celC]/U729_1578 [celC], the complex of U729_1022 [manZ]/U729_1428 [manZ]/U729_2505 [manZ] + U729_1023 [manY]/U729_1427 [manY]/U729_2504 [manY] + U729_972 [manXa] group (U729_972 [manXa], U729_1429 [manXa], U729_2503 [manXa], U729_1024 [manX], U729_2506 [manX]), the complex of U729_2957 [agaV] + U729_2955 [agaE] + U729_2956 [agaW] + U729_2954 [agaF], U729_2954 [agaF], the complex of U729_1966 [ulaA]/U729_507 [ulaA] + U729_1965 [ulaC]/U729_509 [ulaC] + U729_1967 [ulaB]/U729_508 [ulaB] and ptsG by phosphorylation.
* crr is linked to D-Glucose 6-phosphate (relation type not given).
* The complex of U729_1022 [manZ]/U729_1428 [manZ]/U729_2505 [manZ] + U729_1023 [manY]/U729_1427 [manY]/U729_2504 [manY] + U729_972 [manXa] group is linked to D-Mannose 6-phosphate (relation type not given).
* ptsG is linked to D-Glucose 6-phosphate (relation type not given).
* nagE is linked to N-Acetyl-D-glucosamine 6-phosphate (relation type not given).
* crr is linked to Maltose 6'-phosphate/D-Glucose 6-phosphate (relation type not given).
* U729_2124 [bglF]/U729_1027 [bglF]/U729_2410 [bglF] is linked to Arbutin 6-phosphate/Salicin 6-phosphate (relation type not given).
* U729_285 [scrA]/U729_652 [scrA]/U729_2341 [scrA] is linked to Sucrose 6-phosphate (relation type not given).
* crr is linked to Arbutin 6-phosphate/Salicin 6-phosphate/6-Phospho-beta-D-glucosyl-(1,4)-D-glucose (relation type not given).
* U729_2954 [agaF] is linked to D-Galactosamine 6-phosphate (relation type not given).
* The complex of U729_2957 [agaV] + U729_2955 [agaE] + U729_2956 [agaW] + U729_2954 [agaF] is linked to N-Acetyl-D-galactosamine 6-phosphate (relation type not given).
* crr is linked to N-Acetylmuramic acid 6-phosphate (relation type not given).
* The complex of treP + crr is linked to alpha,alpha'-Trehalose 6-phosphate (relation type not given).
* The complex of lacE + lacF is linked to Lactose 6'-phosphate (relation type not given).
* The complex of U729_1966 [ulaA]/U729_507 [ulaA] + U729_1965 [ulaC]/U729_509 [ulaC] + U729_1967 [ulaB]/U729_508 [ulaB] is linked to L-Ascorbate 6-phosphate (relation type not given).
* The complex of U729_917 [celB] group + licB/U729_918 [celA]/U729_566 [celA] + U729_919 [celC]/U729_1578 [celC] is linked to N,N'-Diacetylchitobiose 6'-phosphate/6-Phospho-beta-D-glucosyl-(1,4)-D-glucose (relation type not given).
* ptsH activates fruA by phosphorylation.
* D-Glucose is linked to crr (relation type not given).
* D-Mannose is linked to the complex of U729_1022 [manZ]/U729_1428 [manZ]/U729_2505 [manZ] + U729_1023 [manY]/U729_1427 [manY]/U729_2504 [manY] + U729_972 [manXa] group (relation type not given).
* pfkB is linked to beta-D-Fructose 1,6-bisphosphate (relation type not given).
* N-Acetyl-D-glucosamine is linked to nagE (relation type not given).
* Maltose/D-Glucose is linked to crr (relation type not given).
* D-Glucose/D-Glucoside is linked to ptsG (relation type not given).
* Sucrose is linked to U729_285 [scrA]/U729_652 [scrA]/U729_2341 [scrA] (relation type not given).
* Arbutin/Salicin is linked to U729_2124 [bglF]/U729_1027 [bglF]/U729_2410 [bglF] (relation type not given).
* Arbutin/Salicin/Cellobiose is linked to crr (relation type not given).
* N-Acetyl-D-galactosamine is linked to the complex of U729_2957 [agaV] + U729_2955 [agaE] + U729_2956 [agaW] + U729_2954 [agaF] (relation type not given).
* D-Galactosamine is linked to U729_2954 [agaF] (relation type not given).
* alpha,alpha-Trehalose is linked to the complex of treP + crr (relation type not given).
* N-Acetylmuramate is linked to crr (relation type not given).
* Lactose is linked to the complex of lacE + lacF (relation type not given).
* Ascorbate is linked to the complex of U729_1966 [ulaA]/U729_507 [ulaA] + U729_1965 [ulaC]/U729_509 [ulaC] + U729_1967 [ulaB]/U729_508 [ulaB] (relation type not given).
* Cellobiose/Chitobiose is linked to the complex of U729_917 [celB] group + licB/U729_918 [celA]/U729_566 [celA] + U729_919 [celC]/U729_1578 [celC] (relation type not given).

Genes:
* ptsI (U729_1394): phosphoenolpyruvate-protein phosphotransferase [K08483; EC 2.7.3.9]
* ptsH (U729_2770): phosphocarrier protein HPr [K02784]
* ptsG (U729_2000): PTS system glucose-specific EIICBA component [K20118; EC 2.7.1.199]
* crr (U729_906): glucose-specific phosphotransferase enzyme IIA component [K02777; EC 2.7.1.-]
* nagE (U729_905): PTS system, N-acetylglucosamine-specific IIBC component [K02804; EC 2.7.1.193]
* U729_285: PTS system, glucose-like IIB component domain protein [K02810; EC 2.7.1.211]
* U729_652: PTS system, glucose-like IIB component domain protein [K02810; EC 2.7.1.211]
* U729_2341: PTS system, sucrose-specific IIBC component [K02810; EC 2.7.1.211]
* U729_2124: PTS system, beta-glucoside-specific IIABC component family protein [K02757; EC 2.7.1.-]
* U729_1027: PTS system, beta-glucoside-specific IIABC component family protein [K02757; EC 2.7.1.-]
* U729_2410: PTS system, beta-glucoside-specific IIABC component family protein [K02757; EC 2.7.1.-]
* U729_886: PTS system, alpha-glucoside-specific IIBC component domain protein [K02750; EC 2.7.1.208, 2.7.1.-]
* treP (U729_1973): PTS system, trehalose-specific IIBC component [K02819; EC 2.7.1.201]
* lacF (U729_2187): lactose-specific phosphotransferase enzyme IIA component [K02786; EC 2.7.1.207]
* lacE (U729_2188): PTS system lactose-specific EIICB component [K02788; EC 2.7.1.207]
* U729_919: PTS system, Lactose/Cellobiose specific IIA subunit [K02759; EC 2.7.1.196, 2.7.1.205]
* U729_1578: PTS system, Lactose/Cellobiose specific IIA subunit [K02759; EC 2.7.1.196, 2.7.1.205]
* U729_918: PTS system, Lactose/Cellobiose specific IIB subunit [K02760; EC 2.7.1.196, 2.7.1.205]
* U729_566: PTS system, Lactose/Cellobiose specific IIB subunit [K02760; EC 2.7.1.196, 2.7.1.205]
* licB (U729_1577): lichenan-specific phosphotransferase enzyme IIB component [K02760; EC 2.7.1.196, 2.7.1.205]
* U729_917: PTS system, lactose/cellobiose IIC component family protein [K02761]
* U729_565: PTS system, lactose/cellobiose IIC component family protein [K02761]
* U729_1006: PTS system, lactose/cellobiose IIC component family protein [K02761]
* U729_1738: PTS system, lactose/cellobiose IIC component family protein [K02761]
* U729_412: PTS system, lactose/cellobiose IIC component family protein [K02761]
* U729_1989: PTS system, lactose/cellobiose IIC component family protein [K02761]
* U729_2276: PTS system, lactose/cellobiose IIC component family protein [K02761]
* U729_972: PTS system, mannose/fructose/sorbose family, IIA component domain protein [K02793; EC 2.7.1.191]
* U729_1429: PTS system fructose IIA component family protein [K02793; EC 2.7.1.191]
* U729_2503: PTS system fructose IIA component family protein [K02793; EC 2.7.1.191]
* U729_1024: PTS system, mannose/fructose/sorbose family, IIA component domain protein [K02794; EC 2.7.1.191]
* U729_2506: PTS system sorbose subIIB component family protein [K02794; EC 2.7.1.191]
* U729_1023: PTS system sorbose-specific iic component family protein [K02795]
* U729_1427: PTS system sorbose-specific iic component family protein [K02795]
* U729_2504: PTS system sorbose-specific iic component family protein [K02795]
* U729_1022: PTS system, mannose/fructose/sorbose, IID component family protein [K02796]
* U729_1428: PTS system mannose/fructose/sorbose IID component family protein [K02796]
* U729_2505: PTS system mannose/fructose/sorbose IID component family protein [K02796]
* U729_2954: PTS system fructose IIA component family protein [K02744; EC 2.7.1.-]
* U729_2957: PTS system sorbose subIIB component family protein [K02745; EC 2.7.1.-]
* U729_2956: PTS system sorbose-specific iic component family protein [K02746]
* U729_2955: PTS system mannose/fructose/sorbose IID component family protein [K02747]
* U729_1965: phosphoenolpyruvate-dependent sugar phosphotransferase system, EIIA 2 family protein [K02821; EC 2.7.1.194]
* U729_509: phosphoenolpyruvate-dependent sugar phosphotransferase system, EIIA 2 family protein [K02821; EC 2.7.1.194]
* U729_1967: PTS system, Lactose/Cellobiose specific IIB subunit [K02822; EC 2.7.1.194]
* U729_508: PTS system, Lactose/Cellobiose specific IIB subunit [K02822; EC 2.7.1.194]
* U729_1966: PTS system sugar-specific permease component family protein [K03475]
* U729_507: PTS system sugar-specific permease component family protein [K03475]
* fruA (U729_336): PTS system, fructose subfamily, IIA component domain protein [K02770; EC 2.7.1.202]
* fruA (U729_1651): PTS system, fructose subfamily, IIA component domain protein [K02770; EC 2.7.1.202]
* pfkB (U729_1650): 1-phosphofructokinase [K00882; EC 2.7.1.56]

This pathway is Phosphotransferase system (PTS) - Clostridium baratii.
KEGG pathway cbv02060
Class: Environmental Information Processing > Membrane transport
